Pathway: Sphingolipid metabolism - Hymenobacter aerilatus
KEGG pathway haei00600
Organism: Hymenobacter aerilatus (Prokaryotes > Bacteria > Bacteroidota > Hymenobacter)
Genes are placed on KEGG's reference pathway by orthology. The organism may not use every step.
Class: Metabolism > Lipid metabolism

Reactions
* Glucosylceramide => N-Acylsphingosine. Glucosylceramide + H2O <=> D-Glucose + N-Acylsphingosine (R01498, EC 3.2.1.45). Catalysed by glucosylceramidase: MUN82_14610.
* Lactosylceramide => Glucosylceramide. Lactosylceramide + H2O <=> Glucosylceramide + D-Galactose (R03355, EC 3.2.1.23). Catalysed by beta-galactosidase: MUN82_11345, MUN82_11350, MUN82_18735, MUN82_21280, MUN82_03220.
* Gangliotriaosylceramide-II3 sulfate => Lactosylceramide sulfate. Gangliotriaosylceramide-II3 sulfate + H2O <=> Lactosylceramide sulfate + N-Acetyl-D-galactosamine (R12963, EC 3.2.1.52). Catalysed by hexosaminidase: MUN82_10520, MUN82_14485, MUN82_01260, MUN82_03140.
* Globoside => alpha-D-Galactosyl-(1->4)-beta-D-galactosyl-(1->4)-beta-D-glucosyl-(1<->1)-ceramide. alpha-D-Galactosyl-(1->4)-beta-D-galactosyl-(1->4)-beta-D-glucosyl-(1<->1)-ceramide + N-Acetyl-D-galactosamine <=> Globoside + H2O (R04184, EC 3.2.1.52). Catalysed by hexosaminidase: MUN82_10520, MUN82_14485, MUN82_01260, MUN82_03140.
* N-Acetyl-D-galactosaminyl-(N-acetylneuraminyl)-D-galactosyl-D-glucosylceramide => GM3. N-Acetyl-D-galactosaminyl-(N-acetylneuraminyl)-D-galactosyl-D-glucosylceramide + H2O <=> GM3 + N-Acetyl-D-galactosamine (R04586, EC 3.2.1.52). Catalysed by hexosaminidase: MUN82_10520, MUN82_14485, MUN82_01260, MUN82_03140.
* GA2 => Lactosylceramide. GA2 + H2O <=> Lactosylceramide + N-Acetyl-D-galactosamine (R03492, EC 3.2.1.52). Catalysed by hexosaminidase: MUN82_10520, MUN82_14485, MUN82_01260, MUN82_03140.
* D-Glucosylsphingosine => Sphingosine. D-Glucosylsphingosine + H2O <=> D-Glucose + Sphingosine (R13178, EC 3.2.1.45). Catalysed by glucosylceramidase: MUN82_14610.
